Organism: Cucumis sativus
Source: CucumberCyc enzyme list, placed on PMN pathways by enzyme name (computationally predicted pathway/genome database)

Reaction steps:
1. L-tyrosine + 2-oxoglutarate <=> 3-(4-hydroxyphenyl)pyruvate + L-glutamate (EC 2.6.1.1, 2.6.1.57, 2.6.1.5, 2.6.1.27)
   enzyme: tyrosine aminotransferase, encoded by Cucsa.122880, Cucsa.225470, Cucsa.251350, Cucsa.004520, Cucsa.384930
   enzyme: aromatic-amino-acid transaminase, encoded by Cucsa.222820
2. geranyl diphosphate + 7 3-methylbut-3-en-1-yl diphosphate => all-trans-nonaprenyl diphosphate + 7 diphosphate (EC 2.5.1.84)
   enzyme: solanesyl diphosphate synthase, encoded by Cucsa.248280, Cucsa.273850
3. 3-(4-hydroxyphenyl)pyruvate + dioxygen => CO2 + homogentisate (EC 1.13.11.27)
   enzyme: 4-hydroxyphenylpyruvate dioxygenase, encoded by Cucsa.058800
4. all-trans-nonaprenyl diphosphate + homogentisate + H+ => 2-methyl-6-all-trans-nonaprenyl-1,4-benzoquinol + CO2 + diphosphate (EC 2.5.1.117)
   enzyme: homogentisate solanyltransferase, encoded by Cucsa.242340, Cucsa.242350
5. S-adenosyl-L-methionine + 2-methyl-6-all-trans-nonaprenyl-1,4-benzoquinol => plastoquinol-9 + S-adenosyl-L-homocysteine + H+ (EC 2.1.1.295)
   enzyme: 2-methyl-6-solanyl-1,4-benzoquinone methyltransferase, encoded by Cucsa.016440

Genes (12): Cucsa.122880, Cucsa.222820, Cucsa.225470, Cucsa.251350, Cucsa.004520, Cucsa.384930, Cucsa.248280, Cucsa.273850, Cucsa.058800, Cucsa.242340, Cucsa.242350, Cucsa.016440

Pathway name: superpathway of plastoquinol biosynthesis

Identifier: PWY-5864
Synonyms: superpathway of plastoquinone biosynthesis
Pathway class: Plastoquinol Biosynthesis
Sub-pathways: 4-hydroxyphenylpyruvate biosynthesis; nonaprenyl diphosphate biosynthesis I; plastoquinol-9 biosynthesis I
Linked pathways: L-tyrosine -> L-tyrosine Biosynthesis; geranyl diphosphate -> geranyl diphosphate biosynthesis; (2E,6E)-farnesyl diphosphate -> trans, trans-farnesyl diphosphate biosynthesis; chorismate -> chorismate biosynthesis I
Evidence in the reference record: computational

Summary (from the reference record of this pathway):
Plastoquinone, like ubiquinone, is a benzoquinone electron carrier. Plastoquinone is a member of the photosynthetic electron transport chain and is also a cofactor involved in the desaturation of phytoene in the synthesis of carotenoid, a photosynthetic pigment. It is found in higher plants, cyanobacteria and red, brown and green algae. Plastoquinone was isolated originally in in 1946 from alfalfa, but wasn't identified at the time. It was rediscovered in 1959 and its structure described in the same year (see [PMID 7022156]). The committed step in plastoquinone biosynthesis is condensation of homogentisate (providing the aromatic head) and solanesyl pyrophosphate (providing the hydrophobic prenyl tail). An analogous reaction is found in the pathway for vitamin E biosynthesis. There is some indication that the pathway for plastoquinone biosynthesis in cyanobacteria may be different than that of plants. Inactivation of the cyanobacterial 4-hydroxyphenylpyruvate dioxygenase, which catalyzes the conversion of p-hydroxyphenylpyruvate to homogentisate, while abolishing tocopherol biosynthesis, had no effect on the synthesis of plastoquinone [PMID 12123828]. This finding suggests that plastoquinone may be synthesized in cyanobacteria by a different pathway. However, such an alternative pathway has not been described.
